# Folate biosynthesis - Labilibaculum antarcticum
KEGG pathway mbas00790
Organism: Labilibaculum antarcticum (Prokaryotes > Bacteria > Bacteroidota > Labilibaculum)
Genes are placed on KEGG's reference pathway by orthology. The organism may not use every step.
Class: Metabolism > Metabolism of cofactors and vitamins

Tetrahydrofolate biosynthesis, GTP => THF (module M00126, complete in this genome):
1. GTP => Formamidopyrimidine nucleoside triphosphate. GTP + H2O <=> Formamidopyrimidine nucleoside triphosphate (R00428, EC 3.5.4.16). Catalysed by GTP cyclohydrolase IA: ALGA_1068.
2. Formamidopyrimidine nucleoside triphosphate => 2,5-Diaminopyrimidine nucleoside triphosphate. Formamidopyrimidine nucleoside triphosphate + H2O <=> 2,5-Diaminopyrimidine nucleoside triphosphate + Formate (R05046, EC 3.5.4.16). Catalysed by GTP cyclohydrolase IA: ALGA_1068.
3. 2,5-Diaminopyrimidine nucleoside triphosphate <=> 2,5-Diamino-6-(5'-triphosphoryl-3',4'-trihydroxy-2'-oxopentyl)-amino-4-oxopyrimidine (R05048, EC 3.5.4.16). Catalysed by GTP cyclohydrolase IA: ALGA_1068.
4. 2,5-Diamino-6-(5'-triphosphoryl-3',4'-trihydroxy-2'-oxopentyl)-amino-4-oxopyrimidine => 7,8-Dihydroneopterin 3'-triphosphate. 7,8-Dihydroneopterin 3'-triphosphate + H2O <=> 2,5-Diamino-6-(5'-triphosphoryl-3',4'-trihydroxy-2'-oxopentyl)-amino-4-oxopyrimidine (R04639, EC 3.5.4.16). Catalysed by GTP cyclohydrolase IA: ALGA_1068.
5. 7,8-Dihydroneopterin 3'-triphosphate => Dihydroneopterin phosphate. Reaction R04638. No gene is listed for this step.
6. Dihydroneopterin phosphate => 7,8-Dihydroneopterin. Reaction R04621. No gene is listed for this step.
Alternative to steps 5-6: 7,8-Dihydroneopterin 3'-triphosphate => 7,8-Dihydroneopterin. 7,8-Dihydroneopterin 3'-triphosphate + 3 H2O <=> 7,8-Dihydroneopterin + 3 Orthophosphate (R04620, EC 3.1.3.1). Catalysed by alkaline phosphatase: ALGA_0334, ALGA_1602.
7. 7,8-Dihydroneopterin => 6-(Hydroxymethyl)-7,8-dihydropterin. 7,8-Dihydroneopterin <=> Glycolaldehyde + 6-(Hydroxymethyl)-7,8-dihydropterin (R03504, EC 4.1.2.25). Catalysed by 7,8-dihydroneopterin aldolase/epimerase/oxygenase: ALGA_1970.
8. 6-(Hydroxymethyl)-7,8-dihydropterin => 6-Hydroxymethyl-7,8-dihydropterin diphosphate. ATP + 6-(Hydroxymethyl)-7,8-dihydropterin <=> AMP + 6-Hydroxymethyl-7,8-dihydropterin diphosphate (R03503, EC 2.7.6.3). Catalysed by 2-amino-4-hydroxy-6-hydroxymethyldihydropteridine diphosphokinase: ALGA_1430, ALGA_3593.
9. From the product of step 7: 6-(Hydroxymethyl)-7,8-dihydropterin => Dihydropteroate. 6-(Hydroxymethyl)-7,8-dihydropterin + 4-Aminobenzoate <=> Dihydropteroate + H2O (R03066, EC 2.5.1.15). Catalysed by dihydropteroate synthase: ALGA_0141.
10. From the product of step 8: 6-Hydroxymethyl-7,8-dihydropterin diphosphate => Dihydropteroate. 6-Hydroxymethyl-7,8-dihydropterin diphosphate + 4-Aminobenzoate <=> Diphosphate + Dihydropteroate (R03067, EC 2.5.1.15). Catalysed by dihydropteroate synthase: ALGA_0141.
11. Dihydropteroate => Dihydrofolate. ATP + Dihydropteroate + L-Glutamate <=> ADP + Orthophosphate + Dihydrofolate (R02237, EC 6.3.2.12, 6.3.2.17). Catalysed by dihydrofolate synthase / folylpolyglutamate synthase: ALGA_0988.
12. Dihydrofolate <=> Tetrahydrofolate. Tetrahydrofolate + NAD+ <=> Dihydrofolate + NADH + H+ (R00936, EC 1.5.1.3). Catalysed by dihydrofolate reductase: ALGA_1330. Alternatively: Tetrahydrofolate + NADP+ <=> Dihydrofolate + NADPH + H+ (R00939, EC 1.5.1.3). Catalysed by dihydrofolate reductase: ALGA_1330.

PreQ1 biosynthesis, GTP => 7-Aminomethyl-7-deazaguanine (module M00988, partly present):
1. GTP => Formamidopyrimidine nucleoside triphosphate. Reaction R00428 (ALGA_1068), as in step 1 of module M00126.
2. Formamidopyrimidine nucleoside triphosphate => 2,5-Diaminopyrimidine nucleoside triphosphate. Reaction R05046 (ALGA_1068), as in step 2 of module M00126.
3. 2,5-Diaminopyrimidine nucleoside triphosphate => 2,5-Diamino-6-(5'-triphosphoryl-3',4'-trihydroxy-2'-oxopentyl)-amino-4-oxopyrimidine. Reaction R05048 (ALGA_1068), as in step 3 of module M00126.
4. 2,5-Diamino-6-(5'-triphosphoryl-3',4'-trihydroxy-2'-oxopentyl)-amino-4-oxopyrimidine => 7,8-Dihydroneopterin 3'-triphosphate. Reaction R04639 (ALGA_1068), as in step 4 of module M00126.
5. 7,8-Dihydroneopterin 3'-triphosphate => 6-Carboxy-5,6,7,8-tetrahydropterin. 7,8-Dihydroneopterin 3'-triphosphate + H2O <=> 6-Carboxy-5,6,7,8-tetrahydropterin + Acetaldehyde + Triphosphate (R09959, EC 4.1.2.50). Catalysed by 6-pyruvoyltetrahydropterin/6-carboxytetrahydropterin synthase: ALGA_1773.
6. 6-Carboxy-5,6,7,8-tetrahydropterin => 7-Carboxy-7-carbaguanine. 6-Carboxy-5,6,7,8-tetrahydropterin <=> 7-Carboxy-7-carbaguanine + Ammonia (R10002, EC 4.3.99.3). Catalysed by 7-carboxy-7-deazaguanine synthase: ALGA_0522.
7. 7-Carboxy-7-carbaguanine => 7-Cyano-7-carbaguanine. Reaction R09978. No gene is listed for this step.
8. 7-Cyano-7-carbaguanine => 7-Aminomethyl-7-carbaguanine. Reaction R07605. No gene is listed for this step.

Molybdenum cofactor biosynthesis, GTP => molybdenum cofactor (module M00880, partly present):
1. GTP => (8S)-3',8-Cyclo-7,8-dihydroguanosine 5'-triphosphate. GTP + S-Adenosyl-L-methionine + Reduced acceptor <=> (8S)-3',8-Cyclo-7,8-dihydroguanosine 5'-triphosphate + 5'-Deoxyadenosine + L-Methionine + Acceptor (R09394, EC 4.1.99.22). Catalysed by GTP 3',8-cyclase: ALGA_0390.
2. (8S)-3',8-Cyclo-7,8-dihydroguanosine 5'-triphosphate => Precursor Z. (8S)-3',8-Cyclo-7,8-dihydroguanosine 5'-triphosphate + H2O <=> Precursor Z + Diphosphate (R11372, EC 4.6.1.17). Catalysed by cyclic pyranopterin monophosphate synthase: ALGA_0391.
3. Precursor Z => Molybdopterin. Reaction R09395. No gene is listed for this step.
4. Molybdopterin => Adenylated molybdopterin. ATP + Molybdopterin <=> Diphosphate + Adenylated molybdopterin (R09726, EC 2.7.7.75). Catalysed by molybdopterin adenylyltransferase: ALGA_0392.
5. Adenylated molybdopterin => Molybdoenzyme molybdenum cofactor. Adenylated molybdopterin + Molybdate <=> Molybdoenzyme molybdenum cofactor + AMP + H2O (R09735, EC 2.10.1.1). Catalysed by molybdopterin molybdotransferase: ALGA_0389.

Further reactions:
GTP => 2,5-Diamino-6-(5-phospho-D-ribosylamino)pyrimidin-4(3H)-one. GTP + 4 H2O <=> Formate + 2,5-Diamino-6-(5-phospho-D-ribosylamino)pyrimidin-4(3H)-one + 2 Orthophosphate (R00425, EC 3.5.4.25). Catalysed by 3,4-dihydroxy 2-butanone 4-phosphate synthase / GTP cyclohydrolase II: ALGA_2096.
7,8-Dihydroneopterin 3'-triphosphate => 6-Pyruvoyltetrahydropterin. 7,8-Dihydroneopterin 3'-triphosphate <=> 6-Pyruvoyltetrahydropterin + Triphosphate (R04286, EC 4.2.3.12). Catalysed by 6-pyruvoyltetrahydropterin/6-carboxytetrahydropterin synthase: ALGA_1773.
7,8-Dihydroneopterin 3'-triphosphate <=> 7,8-Dihydromonapterin 3'-triphosphate (R11082, EC 5.1.99.7). Catalysed by D-erythro-7,8-dihydroneopterin triphosphate epimerase: ALGA_3592.
7,8-Dihydroneopterin => 7,8-Dihydroxanthopterin. 7,8-Dihydroneopterin + Oxygen <=> 7,8-Dihydroxanthopterin + Formate + Glycolaldehyde (R11037, EC 1.13.11.81). Catalysed by 7,8-dihydroneopterin aldolase/epimerase/oxygenase: ALGA_1970.
7,8-Dihydroneopterin <=> 7,8-Dihydromonapterin (R11073, EC 5.1.99.8). Catalysed by 7,8-dihydroneopterin aldolase/epimerase/oxygenase: ALGA_1970.
4-(beta-D-Ribofuranosyl)aniline 5'-phosphate + 6-Hydroxymethyl-7,8-dihydropterin diphosphate => N-[(7,8-Dihydropterin-6-yl)methyl]-4-(beta-D-ribofuranosyl)aniline 5'-phosphate. 6-Hydroxymethyl-7,8-dihydropterin diphosphate + 4-(beta-D-Ribofuranosyl)aniline 5'-phosphate <=> N-[(7,8-Dihydropterin-6-yl)methyl]-4-(beta-D-ribofuranosyl)aniline 5'-phosphate + Diphosphate (R10339, EC 2.5.1.105). Catalysed by 7,8-dihydropterin-6-yl-methyl-4-(beta-D-ribofuranosyl)aminobenzene 5'-phosphate synthase: ALGA_2088, ALGA_3156.
Dihydrofolate <=> Folate. Dihydrofolate + NAD+ <=> Folate + NADH + H+ (R02235, EC 1.5.1.3). Catalysed by dihydrofolate reductase: ALGA_1330.
Folate => Tetrahydrofolate. Tetrahydrofolate + 2 NAD+ <=> Folate + 2 NADH + 2 H+ (R00937, EC 1.5.1.3). Catalysed by dihydrofolate reductase: ALGA_1330.
Tetrahydrofolate <=> THF-L-glutamate. ATP + Tetrahydrofolate + L-Glutamate <=> ADP + Orthophosphate + THF-L-glutamate (R00942, EC 6.3.2.17). Catalysed by dihydrofolate synthase / folylpolyglutamate synthase: ALGA_0988.
Folate => Tetrahydrofolate. Tetrahydrofolate + 2 NADP+ <=> Folate + 2 NADPH + 2 H+ (R00940, EC 1.5.1.3). Catalysed by dihydrofolate reductase: ALGA_1330.
Dihydrofolate <=> Folate. Dihydrofolate + NADP+ <=> Folate + NADPH + H+ (R02236, EC 1.5.1.3). Catalysed by dihydrofolate reductase: ALGA_1330.
4a-Hydroxytetrahydrobiopterin => Dihydrobiopterin. 4a-Hydroxytetrahydrobiopterin <=> Dihydrobiopterin + H2O (R04734, EC 4.2.1.96). Catalysed by 4a-hydroxytetrahydrobiopterin dehydratase: ALGA_0176.
7,8-Dihydrobiopterin => Tetrahydrobiopterin. Tetrahydrobiopterin + NADP+ <=> 7,8-Dihydrobiopterin + NADPH + H+ (R11765, EC 1.5.1.3, 1.5.1.33). Catalysed by dihydrofolate reductase: ALGA_1330; pteridine reductase: ALGA_3591.
Molybdoenzyme molybdenum cofactor => Guanylyl molybdenum cofactor. Molybdoenzyme molybdenum cofactor + GTP <=> Guanylyl molybdenum cofactor + Diphosphate (R11581, EC 2.7.7.77). Catalysed by molybdenum cofactor guanylyltransferase: ALGA_3218.
Chorismate => 4-Amino-4-deoxychorismate. Chorismate + L-Glutamine <=> 4-Amino-4-deoxychorismate + L-Glutamate (R01716, EC 2.6.1.85). Catalysed by para-aminobenzoate synthetase component I: ALGA_0624.
Biopterin => Tetrahydrobiopterin. Tetrahydrobiopterin + 2 NADP+ <=> Biopterin + 2 NADPH + 2 H+ (R01812, EC 1.5.1.33). Catalysed by pteridine reductase: ALGA_3591.
Biopterin => 7,8-Dihydrobiopterin. 7,8-Dihydrobiopterin + NADP+ <=> Biopterin + NADPH + H+ (R12644, EC 1.5.1.33). Catalysed by pteridine reductase: ALGA_3591.
THF-polyglutamate <=> THF-polyglutamate. ATP + THF-polyglutamate(n) + L-Glutamate <=> ADP + Orthophosphate + THF-polyglutamate(n+1) (R04241, EC 6.3.2.17). Catalysed by dihydrofolate synthase / folylpolyglutamate synthase: ALGA_0988.

Modules complete in this genome:
Tetrahydrofolate biosynthesis, GTP => THF (M00126)
